Lipoprotein biosynthesis (diacylglyceryl transfer) in Pseudomonas corrugata

Class: Protein modification. Proteins placed by automatic annotation (unreviewed entries).

Member: phosphatidylglycerol--prolipoprotein diacylglyceryl transferase (EC 2.5.1.145). Genes: lgt (ALQ77_02288, A0A3M3EIX5)
  L-cysteinyl-[prolipoprotein] + a 1,2-diacyl-sn-glycero-3-phospho-(1'-sn-glycerol) = an S-1,2-diacyl-sn-glyceryl-L-cysteinyl-[prolipoprotein] + sn-glycerol 1-phosphate + H(+) [RHEA:56712]
